# Protein homeostasis > ubiquitin-proteasome system > ubiquitin-fold protein conjugation > HUB conjugation > ubiquitin-fold protein (HUB)

Organism: Lupinus albus
Source: MapMan bin assignment (PLAZA 5.0)

Genes assigned to this bin (2):
- Lalb_Chr15g0086671
- Lalb_Chr18g0055181

Identifier: 19.2.2.4.1
Parent bin: Protein homeostasis > ubiquitin-proteasome system > ubiquitin-fold protein conjugation > HUB conjugation
